One subsystem of AGORA2 Neisseria cinerea ATCC 14685, a genome-scale metabolic model of Neisseria cinerea ATCC 14685, version 2.01: 14 reactions and 9 genes.
Reactions are grouped by the subsystem they have in other AGORA2 strains.

- 1-Pyrroline-4-hydroxy-2-carboxylate + H2O + H+ <=> 2,5-Dioxopentanoate + Ammonium in the cytoplasm. 1-Pyrroline-4-hydroxy-2-carboxylate aminohydrolase (decyclizing) (EC 3.5.4.22), encoded by g.2181.peg.1380.
- 5-Deoxyadenosine + H2O => 5-deoxyribose + Adenine in the cytoplasm. 5-deoxyadenosine nuclosidase, no gene assigned.
- N(2)-acetyl-L-ornithine + Carbamoyl phosphate => N-Acetyl-L-citrulline + phosphate in the cytoplasm. N-acetylornithine carbamoyltransferase (EC 2.1.3.9), encoded by 546262.4.peg.229.
- 2-Oxoglutarate + erythro-4-hydroxy-L-glutamate(1-) => 4-hydroxy-2-oxoglutarate(2-) + L-glutamate in the cytoplasm. L-Erythro-4-Hydroxyglutamate:2-Oxoglutarate Aminotransferase (EC 2.6.1.1), encoded by g.2181.peg.1629.
- 4-hydroxy-2-oxoglutarate(2-) <=> glyoxylate + Pyruvate in the cytoplasm. 2-dehydro-3-deoxy-phosphogluconate aldolase (EC 4.1.2.14), encoded by (g.2181.peg.1004 and g.2181.peg.1004) or g.2181.peg.1004.
- gamma-glutamyl-gamma-butyraldehyde + H2O + NADP+ <=> gamma-glutamyl-gamma aminobutyric acid + 2 H+ + NADPH in the cytoplasm. gamma-glutamyl-gamma aminobutyric acid dehydrogenase (EC 1.2.1.-), encoded by g.2181.peg.438.
- gamma-glutamyl-gamma-butyraldehyde + H2O + NAD+ <=> gamma-glutamyl-gamma aminobutyric acid + 2 H+ + NADH in the cytoplasm. Gamma-glutamyl-gamma aminobutyric acid dehydrogenase, NAD (EC 1.2.1.-), encoded by g.2181.peg.438.
- 5-Methylthioadenosine + H2O => 5-Methylthio-D-ribose + Adenine in the cytoplasm. methylthioadenosine nucleosidase (EC 3.2.2.16), encoded by g.2181.peg.237 and g.2181.peg.237.
- NADP+ + L-proline <=> 1-Pyrroline-5-carboxylate + 2 H+ + NADPH in the cytoplasm. L-ProlineNADP+ 5-oxidoreductase (EC 1.5.1.2), encoded by 546262.4.peg.1914.
- NAD+ + L-proline => 1-Pyrroline-5-carboxylate + 2 H+ + NADH in the cytoplasm. L-ProlineNAD+ 5-Oxidoreductase (EC 1.5.1.2, 1.5.99.8), encoded by g.2181.peg.1649.
- FAD + L-proline => 1-Pyrroline-5-carboxylate + FADH2 + H+ in the cytoplasm. Proline Dehydrogenase (EC 1.5.-.-, 1.5.99.8), encoded by g.2181.peg.586.
- trans-4-hydroxy-L-proline + FAD <=> L-1-Pyrroline-3-hydroxy-5-carboxylate + FADH2 + H+ in the cytoplasm. Proline dehydrogenase (trans-4-Hydroxy-L-proline) (EC 1.5.99.8), encoded by g.2181.peg.586.
- H2O + N-succinyl-L-citrulline => L-citrulline + H+ + Succinate in the cytoplasm. N-succinyl-L-citrulline desuccinylase (spontaneous), no gene assigned.
- Ornithine + Succinate => H2O + N2-Succinyl-L-ornithine in the cytoplasm. putative succinylornthine synthesis (hypothetical reaction), no gene assigned.

Subsystem: Arginine and proline metabolism